Starch and sucrose metabolism - Rothia kristinae
KEGG pathway rkr00500
Organism: Rothia kristinae (Prokaryotes > Bacteria > Actinomycetota > Rothia)
Genes are placed on KEGG's reference pathway by orthology. The organism may not use every step.
Class: Metabolism > Carbohydrate metabolism

## Reactions
* D-Glucose 1-phosphate => UDP-glucose. UTP + D-Glucose 1-phosphate <=> Diphosphate + UDP-glucose (R00289, EC 2.7.7.9). Catalysed by UTP--glucose-1-phosphate uridylyltransferase: galU (I6G21_01010).
* D-Glucose 1-phosphate <=> D-Glucose 6-phosphate (R08639, EC 5.4.2.2). Catalysed by phosphoglucomutase: I6G21_02990.
* D-Glucose 6-phosphate <=> D-Fructose 6-phosphate (R00771, EC 5.3.1.9). Catalysed by glucose-6-phosphate isomerase: pgi (I6G21_00720).
* UDP-glucose + D-Glucose 6-phosphate => alpha,alpha'-Trehalose 6-phosphate. UDP-glucose + alpha-D-Glucose 6-phosphate <=> UDP + alpha,alpha'-Trehalose 6-phosphate (R02737, EC 2.4.1.15). Catalysed by trehalose 6-phosphate synthase/phosphatase: otsB (I6G21_06055).
* alpha,alpha'-Trehalose 6-phosphate => D-Glucose + D-Glucose 6-phosphate. H2O + alpha,alpha'-Trehalose 6-phosphate <=> D-Glucose + D-Glucose 6-phosphate (R00837, EC 3.2.1.93). Catalysed by trehalose-6-phosphate hydrolase: I6G21_03160.
* alpha,alpha'-Trehalose 6-phosphate => alpha,alpha-Trehalose. alpha,alpha'-Trehalose 6-phosphate + H2O <=> alpha,alpha-Trehalose + Orthophosphate (R02778, EC 3.1.3.12). Catalysed by trehalose 6-phosphate synthase/phosphatase: otsB.
* alpha,alpha-Trehalose => alpha,alpha'-Trehalose 6-phosphate. alpha,alpha-Trehalose + Protein N(pi)-phospho-L-histidine <=> alpha,alpha'-Trehalose 6-phosphate + Protein histidine (R02780, EC 2.7.1.201). Catalysed by sugar PTS system EIIA component: I6G21_04320.
* 6-Phospho-beta-D-glucosyl-(1,4)-D-glucose => D-Glucose 6-phosphate + D-Glucose. 6-Phospho-beta-D-glucosyl-(1,4)-D-glucose + H2O <=> D-Glucose + D-Glucose 6-phosphate (R00839, EC 3.2.1.86). Catalysed by 6-phospho-beta-glucosidase: I6G21_04200.
* Maltose => D-Glucose. Maltose + H2O <=> 2 D-Glucose (R00028, EC 3.2.1.20). Catalysed by alpha-glucosidase: I6G21_03290.
* Maltose => Maltose 6'-phosphate. Protein N(pi)-phospho-L-histidine + Maltose <=> Protein histidine + Maltose 6'-phosphate (R04111, EC 2.7.1.208). Catalysed by sugar PTS system EIIA component: I6G21_04320.
* Sucrose => D-Glucose + D-Fructose. Sucrose + H2O <=> D-Fructose + D-Glucose (R00801, EC 3.2.1.20, 3.2.1.26). Catalysed by alpha-glucosidase: I6G21_03290; beta-fructofuranosidase: I6G21_01500.
* D-Fructose => D-Fructose 6-phosphate. ATP + D-Fructose <=> ADP + D-Fructose 6-phosphate (R00760, EC 2.7.1.4). Catalysed by fructokinase: I6G21_03070.
* Sucrose => Sucrose 6-phosphate. Sucrose + Protein N(pi)-phospho-L-histidine <=> Sucrose 6-phosphate + Protein histidine (R00811, EC 2.7.1.211). Catalysed by sucrose PTS system EIIBCA or EIIBC component: I6G21_01495.
* Sucrose 6-phosphate => D-Fructose + D-Glucose 6-phosphate. Sucrose 6-phosphate + H2O <=> D-Fructose + D-Glucose 6-phosphate (R03921, EC 3.2.1.26). Catalysed by beta-fructofuranosidase: I6G21_01500.
